EMBL GEMs Novosphingobium tardaugens NBRC 16725: Aromatic Compound degradation
Organism: Novosphingobium tardaugens NBRC 16725
6 reactions and 4 genes.
The model file names no subsystems; reactions are grouped by the subsystem or pathway that their identifiers have in BiGG, VMH, KEGG or MetaCyc, so a group may be only a fragment of its pathway.

reaction | equation | compartment | EC | gene rule | PMID
Benzoylsuccinyl-CoA thiolase | CoA + 4 H+ + O-Succinylbenzoyl-CoA <=> Succinyl-CoA + Benzoyl-CoA | cytosol | - | WP_021688818.1 and WP_021690173.1 | -
Succinyl:benzoate CoA transferase | 4 H+ + Succinyl-CoA + Benzoate <=> Succinate + Benzoyl-CoA | cytosol | - | WP_021690903.1 | -
Succinyl:4-hydroxybenzoate CoA transferase | 4-Hydroxybenzoate + Succinyl-CoA <=> Succinate + 4 hydroxybenoyl CoA | cytosol | - | WP_021690903.1 | -
Benzyl alcohol dehydrogenase | NAD+ + Benzyl alcohol <=> H+ + NADH + Benzaldehyde | cytosol | 1.1.1.90 | WP_021689394.1 | -
Benzaldehyde dehydrogenase | H2O + NAD+ + Benzaldehyde => 2 H+ + NADH + Benzoate | cytosol | 1.2.1.29 | - | -
P-cresol transport vis diffusion (extra-organism to periplasm) | P-Cresol [periplasm] <=> P-Cresol [extracellular space] | several | - | - | -

Genes: WP_021688818.1, WP_021690173.1, WP_021689394.1, WP_021690903.1